Hopanoid biosynthesis in Neokomagataea tanensis

Class: Secondary metabolite biosynthesis. Proteins placed by automatic annotation (unreviewed entries).

Other members. Genes: shc (D5366_10600, A0A4Y6V6I6)
